Organism: Paenibacillus uliginis N3/975. Proteins placed by automatic annotation (unreviewed entries).

Member: enoyl-[acyl-carrier-protein] reductase (NADH) (EC 1.3.1.9); trans-2-enoyl-CoA reductase (NAD(+)) (EC 1.3.1.44). Genes: fabV (SAMN05661091_1239, A0A1X7GW72)
  a 2,3-saturated acyl-[ACP] + NAD(+) = a (2E)-enoyl-[ACP] + NADH + H(+) [RHEA:10240]
  a 2,3-saturated acyl-CoA + NAD(+) = a (2E)-enoyl-CoA + NADH + H(+) [RHEA:18177]
Member: beta-ketoacyl-[acyl-carrier-protein] synthase III (EC 2.3.1.180); branched-chain beta-ketoacyl-[acyl-carrier-protein] synthase (EC 2.3.1.300). Genes: fabH (SAMN05661091_1967, A0A1X7H9G4), fabH (SAMN05661091_5138, A0A1X7HQR8)
  malonyl-[ACP] + acetyl-CoA + H(+) = 3-oxobutanoyl-[ACP] + CO2 + CoA [RHEA:12080]
  2-methylpropanoyl-CoA + malonyl-[ACP] + H(+) = 4-methyl-3-oxopentanoyl-[ACP] + CO2 + CoA [RHEA:42268]
  3-methylbutanoyl-CoA + malonyl-[ACP] + H(+) = 5-methyl-3-oxohexanoyl-[ACP] + CO2 + CoA [RHEA:42272]
  (2S)-2-methylbutanoyl-CoA + malonyl-[ACP] + H(+) = (4S)-4-methyl-3-oxohexanoyl-[ACP] + CO2 + CoA [RHEA:42276]
Member: 3-oxoacyl-[acyl-carrier-protein] reductase (EC 1.1.1.100). Genes: SAMN05661091_1969 (A0A1X7H7S4)
  a (3R)-hydroxyacyl-[ACP] + NADP(+) = a 3-oxoacyl-[ACP] + NADPH + H(+) [RHEA:17397]
Member: beta-ketoacyl-[acyl-carrier-protein] synthase I (EC 2.3.1.41); beta-ketoacyl-[acyl-carrier-protein] synthase II (EC 2.3.1.179). Genes: SAMN05661091_1971 (A0A1X7H8K6), SAMN05661091_5609 (A0A1X7HSX3)
  a fatty acyl-[ACP] + malonyl-[ACP] + H(+) = a 3-oxoacyl-[ACP] + holo-[ACP] + CO2 [RHEA:22836]
  (9Z)-hexadecenoyl-[ACP] + malonyl-[ACP] + H(+) = 3-oxo-(11Z)-octadecenoyl-[ACP] + holo-[ACP] + CO2 [RHEA:55040]
Other members. Genes: acpP (SAMN05661091_1970, A0A1X7H7Y2), SAMN05661091_3829 (A0A1X7HJF1)

Pathway: fatty acid biosynthesis (lipid metabolism) in Paenibacillus uliginis N3/975.
